Metabolic network seed_Seed83332_1 of Mycobacterium tuberculosis (strain ATCC 25618 / H37Rv): one group of reactions.

- 2-Phospho-4-(cytidine 5'-diphospho)-2-C-methyl-D-erythritol CMP-lyase (cyclizing) (rxn03910): CMP + 2-C-methyl-D-erythritol 2,4-cyclic diphosphate <=> 4-CDP-2-C-methyl-D-erythritol 2-phosphate [cytoplasm]. Genes: peg.3584
- ATP diphosphate-lyase (cyclizing; 3',5'-cyclic-AMP-forming) (rxn00065): ATP => diphosphate + 3',5'-cyclic AMP [cytoplasm]. Genes: peg.2214 or peg.1627 or peg.1266 or (peg.1320 and peg.1321 and peg.1322) or peg.2437 or peg.3648

Group: Lyases: phosphorus-oxygen lyases (EC 4.6)
